Organism: Martelella mediterranea DSM 17316 MACL11, genome GCF_002043005.1 (Alphaproteobacteria); 7 of 9 orthologous groups of one pathway present.

- FolE, GTP cyclohydrolase I (COG0302; EC 3.5.4.16): Mame_RS03075 (WP_018065675.1, 203 aa)
- PhoA, Alkaline phosphatase (COG1785; EC 3.1.3.1): Mame_RS07520 (WP_018065111.1, 585 aa)
- FolB, Dihydroneopterin aldolase (COG1539; EC 4.1.2.25): Mame_RS16865 (WP_018066498.1, 122 aa)
- FolK, 7,8-dihydro-6-hydroxymethylpterin-pyrophosphokinase (COG0801; EC 2.7.6.3): Mame_RS16860 (WP_018066497.1, 170 aa)
- FolP, Dihydropteroate synthase (COG0294; EC 2.5.1.15): Mame_RS16870 (WP_018066499.1, 290 aa)
- FolC, Folylpolyglutamate synthase/Dihydrofolate synthase (COG0285; EC 6.3.2.12;EC 6.3.2.17): Mame_RS03580 (WP_018067589.1, 447 aa)
- FolA, Dihydrofolate reductase (COG0262; EC 1.5.1.3): Mame_RS03240 (WP_018065707.1, 181 aa), Mame_RS13640 (WP_018063033.1, 171 aa), Mame_RS18450 (WP_018066718.1, 214 aa), Mame_RS22975 (WP_026173320.1, 192 aa)
Not found in this genome: FolE2 (COG1469), NIF3 (COG0327)

Pathway or system: Folate biosynthesis.
